# RrC8507_p2 targets

Organism: Raphanus raphanistrum
Source: PlantRegMap
Method: promoter scan with the factor's binding motif, no further support

Genes with the motif in their promoter (1660):
RrC3181_p2, RrC2093_p4, RrC694_p2, RrC2055_p3, RrC6165_p1, RrC5197_p1, RrC1114_p5, RrC898_p2, RrC7494_p1, RrC3035_p2, RrC3368_p2, RrC17507_p1, RrC34943_p1, RrC1020_p7, RrC16738_p1, RrC1118_p3, RrC6975_p1, RrC3145_p5, RrC824_p5, RrC1659_p1, RrC10178_p1, RrC3247_p1, RrC1742_p1, RrC2763_p1, RrC18607_p1,
RrC6313_p2, RrC7207_p2, RrC4118_p3, RrC27943_p1, RrC3664_p1, RrC964_p3, RrC1112_p2, RrC656_p5, RrC170_p7, RrC7495_p1, RrC2882_p2, RrC411_p7, RrC4523_p2, RrC82_p3, RrC1711_p5, RrC12150_p2, RrC2_p9, RrC1_p9, RrC3982_p4, RrC4685_p3, RrC18477_p1, RrC1881_p3, RrC3835_p2, RrC234_p7, RrC5652_p1,
RrC16048_p1, RrC244_p6, RrC307_p5, RrC285_p5, RrC1906_p1, RrC695_p4, RrC1427_p1, RrC6215_p3, RrC24602_p1, RrC4357_p1, RrC9527_p1, RrC2293_p1, RrC1959_p6, RrC4899_p1, RrC21094_p1, RrC1254_p1, RrC119_p4, RrC7015_p1, RrC4239_p2, RrC2881_p3, RrC2788_p5, RrC13764_p2, RrC1651_p5, RrC5865_p3, RrC21204_p1,
RrC2445_p6, RrC11978_p1, RrC14774_p1, RrC3262_p3, RrC4545_p1, RrC5321_p1, RrC6900_p2, RrC2777_p3, RrC16207_p1, RrC5021_p1, RrC351_p5, RrC36_p4, RrC11076_p1, RrC905_p2, RrC10071_p1, RrC9927_p1, RrC8529_p2, RrC459_p1, RrC10412_p1, RrC2750_p1, RrC19097_p1, RrC2745_p2, RrC15148_p1, RrC1518_p7, RrC644_p2,
RrC3297_p1, RrC12510_p2, RrC550_p3, RrC552_p1, RrC25544_p2, RrC4196_p1, RrC6058_p2, RrC424_p1, RrC841_p1, RrC4054_p2, RrC4924_p5, RrC63_p13, RrC1580_p5, RrC14167_p2, RrC1_p27, RrC1771_p3, RrC596_p5, RrC533_p2, RrC21350_p1, RrC11952_p1, RrC4147_p1, RrC195_p8, RrC6672_p1, RrC2639_p4, RrC838_p3,
RrC2311_p2, RrC16571_p2, RrC954_p4, RrC24913_p1, RrC4955_p3, RrC740_p3, RrC27514_p1, RrC3082_p4, RrC1782_p2, RrC8368_p2, RrC18411_p1, RrC4574_p1, RrC15229_p1, RrC11267_p1, RrC7072_p1, RrC36479_p1, RrC6263_p1, RrC4327_p2, RrC20441_p2, RrC16443_p2, RrC5561_p1, RrC2313_p4, RrC14250_p1, RrC8877_p1, RrC15236_p1,
RrC3146_p1, RrC307_p1, RrC668_p2, RrC156_p4, RrC29815_p1, RrC281_p5, RrC240_p10, RrC11635_p1, RrC16347_p1, RrC4249_p1, RrC22337_p1, RrC7405_p2, RrC11425_p1, RrC1359_p4, RrC13160_p1, RrC24368_p1, RrC251_p2, RrC148_p9, RrC1891_p5, RrC266_p5, RrC809_p2, RrC22108_p1, RrC2388_p1, RrC3293_p2, RrC180_p1,
RrC9127_p1, RrC35235_p1, RrC2046_p4, RrC2759_p1, RrC3284_p3, RrC2010_p6, RrC2543_p1, RrC1164_p3, RrC249_p1, RrC1389_p1, RrC9392_p3, RrC1436_p6, RrC1796_p1, RrC25963_p1, RrC6068_p2, RrC743_p3, RrC10971_p2, RrC3424_p1, RrC12765_p1, RrC25651_p1, RrC161_p3, RrC16_p12, RrC8088_p2, RrC13073_p1, RrC3631_p1,
RrC3585_p2, RrC1007_p2, RrC508_p8, RrC3895_p1, RrC2200_p4, RrC8121_p1, RrC3393_p1, RrC3692_p1, RrC1155_p2, RrC217_p3, RrC2551_p3, RrC252_p6, RrC597_p4, RrC2355_p3, RrC23003_p1, RrC23113_p1, RrC1890_p2, RrC8411_p1, RrC905_p6, RrC1998_p1, RrC6180_p2, RrC22450_p2, RrC170_p4, RrC94_p10, RrC15_p7,
RrC10776_p1, RrC2837_p3, RrC3852_p1, RrC5497_p1, RrC292_p11, RrC9220_p2, RrC21893_p1, RrC7320_p1, RrC39778_p1, RrC412_p7, RrC2453_p1, RrC19775_p1, RrC6419_p2, RrC837_p3, RrC19069_p1, RrC5594_p3, RrC3530_p1, RrC2006_p2, RrC4341_p1, RrC8339_p1, RrC9522_p2, RrC10951_p1, RrC1457_p1, RrC2344_p2, RrC795_p7,
RrC114_p5, RrC1382_p3, RrC7976_p1, RrC22676_p1, RrC9572_p1, RrC11373_p2, RrC372_p6, RrC4007_p2, RrC1489_p7, RrC1516_p2, RrC1587_p2, RrC2537_p2, RrC357_p2, RrC2929_p3, RrC23831_p1, RrC8552_p1, RrC6464_p1, RrC12550_p2, RrC2776_p1, RrC22927_p1, RrC3027_p4, RrC12979_p2, RrC11344_p1, RrC11797_p1, RrC14346_p1,
RrC1299_p4, RrC2147_p3, RrC703_p1, RrC5615_p2, RrC3553_p2, RrC12684_p2, RrC777_p6, RrC908_p9, RrC16910_p2, RrC5739_p1, RrC6782_p1, RrC7846_p1, RrC1154_p1, RrC6506_p1, RrC15232_p1, RrC125_p3, RrC10196_p2, RrC4563_p3, RrC582_p1, RrC1758_p5, RrC559_p3, RrC33487_p1, RrC5734_p3, RrC3034_p2, RrC1201_p2,
RrC11070_p1, RrC6056_p1, RrC1890_p4, RrC8153_p1, RrC2092_p1, RrC1072_p3, RrC3338_p3, RrC22262_p1, RrC2533_p3, RrC2918_p2, RrC79_p2, RrC11322_p1, RrC515_p4, RrC8641_p1, RrC1111_p7, RrC10592_p3, RrC4889_p2, RrC10507_p1, RrC138_p2, RrC10654_p1, RrC6710_p1, RrC301_p2, RrC2026_p2, RrC119_p3, RrC737_p3,
RrC2802_p2, RrC2264_p4, RrC26529_p1, RrC1566_p2, RrC10031_p1, RrC2937_p1, RrC7610_p2, RrC21660_p1, RrC4973_p2, RrC2003_p7, RrC396_p13, RrC11449_p1, RrC21385_p1, RrC448_p8, RrC4119_p1, RrC6147_p1, RrC8915_p2, RrC4828_p1, RrC10259_p1, RrC7348_p2, RrC1482_p4, RrC17015_p1, RrC161_p4, RrC1440_p3, RrC2354_p2,
RrC21879_p1, RrC14185_p1, RrC44455_p1, RrC5998_p2, RrC183_p8, RrC862_p3, RrC778_p6, RrC3476_p3, RrC42_p6, RrC23351_p1, RrC2944_p3, RrC12144_p2, RrC10288_p1, RrC4729_p3, RrC3824_p1, RrC5104_p1, RrC82_p5, RrC255_p4, RrC8535_p1, RrC8440_p2, RrC3083_p3, RrC18583_p1, RrC10042_p1, RrC11499_p1, RrC14727_p1,
RrC16390_p1, RrC9992_p1, RrC27869_p1, RrC255_p7, RrC5611_p2, RrC160_p4, RrC2855_p2, RrC407_p4, RrC15828_p1, RrC8123_p2, RrC13894_p1, RrC92_p3, RrC157_p8, RrC6409_p2, RrC736_p2, RrC15111_p2, RrC6922_p1, RrC1652_p2, RrC16423_p1, RrC1223_p2, RrC5154_p2, RrC6399_p1, RrC9529_p1, RrC1699_p3, RrC297_p3,
RrC32_p7, RrC6870_p1, RrC38_p6, RrC11272_p1, RrC3607_p1, RrC27_p4, RrC9653_p1, RrC1496_p4, RrC1026_p6, RrC2318_p3, RrC2856_p3, RrC21897_p1, RrC289_p6, RrC499_p1, RrC8541_p1, RrC6246_p2, RrC13881_p1, RrC3919_p3, RrC1438_p3, RrC5511_p2, RrC604_p1, RrC6074_p4, RrC53_p10, RrC2049_p9, RrC5233_p1,
RrC1406_p4, RrC19836_p1, RrC14140_p1, RrC344_p10, RrC5590_p4, RrC403_p1, RrC590_p2, RrC31677_p1, RrC2578_p1, RrC10242_p1, RrC1027_p3, RrC4093_p2, RrC7882_p1, RrC9111_p1, RrC283_p5, RrC5258_p1, RrC5393_p1, RrC2761_p1, RrC7398_p2, RrC41_p7, RrC4155_p4, RrC8815_p1, RrC8444_p1, RrC6_p4, RrC5150_p5,
RrC8053_p2, RrC12645_p2, RrC2822_p2, RrC4970_p1, RrC4965_p1, RrC780_p3, RrC5808_p3, RrC6831_p1, RrC7200_p1, RrC7921_p4, RrC10571_p1, RrC7130_p1, RrC2480_p5, RrC1819_p3, RrC347_p8, RrC17009_p1, RrC4198_p1, RrC9593_p1, RrC2014_p2, RrC13824_p1, RrC15676_p1, RrC227_p4, RrC7148_p1, RrC5418_p1, RrC64262_p1,
RrC92_p5, RrC16500_p1, RrC6695_p1, RrC8243_p1, RrC48_p17, RrC1229_p1, RrC8662_p4, RrC59_p1, RrC2635_p4, RrC10012_p1, RrC1185_p1, RrC9489_p1, RrC4150_p1, RrC7330_p2, RrC789_p8, RrC14426_p1, RrC5762_p1, RrC398_p4, RrC1635_p1, RrC299_p2, RrC8383_p1, RrC1605_p3, RrC15977_p1, RrC678_p4, RrC6974_p1,
RrC2354_p3, RrC10925_p1, RrC5438_p5, RrC12438_p1, RrC470_p5, RrC9514_p1, RrC483_p2, RrC102_p13, RrC3352_p1, RrC935_p3, RrC13536_p1, RrC306_p1, RrC6475_p3, RrC1982_p1, RrC2663_p5, RrC31920_p1, RrC605_p3, RrC4929_p3, RrC12744_p1, RrC7181_p1, RrC2494_p1, RrC18751_p1, RrC1063_p1, RrC2073_p2, RrC2504_p1,
RrC976_p8, RrC21301_p2, RrC933_p2, RrC614_p7, RrC5648_p3, RrC763_p4, RrC42488_p1, RrC2724_p1, RrC2186_p1, RrC1756_p1, RrC3519_p2, RrC3038_p1, RrC26962_p1, RrC11345_p1, RrC1371_p3, RrC7474_p1, RrC990_p6, RrC1613_p2, RrC5485_p1, RrC785_p5, RrC4741_p1, RrC19065_p1, RrC178_p9, RrC2_p8, RrC1231_p3,
RrC5208_p2, RrC2157_p3, RrC43_p5, RrC1305_p1, RrC5684_p1, RrC6982_p4, RrC37_p10, RrC568_p3, RrC1060_p3, RrC620_p1, RrC1519_p2, RrC5964_p3, RrC329_p4, RrC9967_p2, RrC1301_p4, RrC2522_p5, RrC7315_p1, RrC992_p5, RrC945_p2, RrC12140_p1, RrC20625_p1, RrC3607_p2, RrC4186_p2, RrC1697_p3, RrC6949_p2,
RrC16145_p1, RrC8774_p1, RrC426_p4, RrC2900_p2, RrC1371_p2, RrC6787_p2, RrC110_p11, RrC4765_p1, RrC815_p7, RrC25544_p1, RrC534_p6, RrC2671_p1, RrC12_p2, RrC15453_p1, RrC27111_p1, RrC4742_p4, RrC4356_p2, RrC541_p5, RrC18996_p1, RrC269_p4, RrC6195_p2, RrC6417_p1, RrC11249_p1, RrC6170_p3, RrC20937_p1,
RrC4339_p3, RrC110_p6, RrC9365_p1, RrC24298_p1, RrC2237_p2, RrC1071_p1, RrC2135_p1, RrC4554_p2, RrC3747_p3, RrC6094_p1, RrC7818_p1, RrC2991_p3, RrC10293_p1, RrC111_p9, RrC14120_p1, RrC2297_p4, RrC5747_p1, RrC7690_p1, RrC19074_p1, RrC7053_p1, RrC10728_p2, RrC534_p5, RrC12310_p1, RrC4008_p1, RrC4013_p3,
RrC996_p3, RrC2780_p3, RrC734_p1, RrC15157_p1, RrC7037_p2, RrC551_p1, RrC14968_p1, RrC45_p14, RrC5569_p1, RrC657_p2, RrC4216_p1, RrC7195_p3, RrC11895_p1, RrC992_p4, RrC7314_p1, RrC5287_p1, RrC12634_p1, RrC645_p1, RrC10738_p1, RrC2300_p5, RrC27305_p1, RrC32190_p1, RrC15937_p2, RrC103_p3, RrC5386_p1,
RrC157_p9, RrC2312_p4, RrC8618_p1, RrC2793_p2, RrC5971_p1, RrC2778_p5, RrC2368_p4, RrC9301_p1, RrC120_p5, RrC16637_p1, RrC2517_p4, RrC2133_p2, RrC39_p2, RrC5262_p2, RrC33_p6, RrC19300_p1, RrC199_p15, RrC4121_p1, RrC5179_p1, RrC6005_p3, RrC9509_p3, RrC11126_p1, RrC3825_p1, RrC13048_p1, RrC2944_p4,
RrC2120_p3, RrC4218_p1, RrC735_p2, RrC6984_p1, RrC217_p4, RrC27268_p1, RrC8490_p1, RrC14961_p1, RrC418_p3, RrC2197_p1, RrC570_p1, RrC550_p4, RrC23219_p1, RrC17143_p1, RrC321_p5, RrC12271_p1, RrC28453_p1, RrC127_p11, RrC4614_p1, RrC6407_p1, RrC2193_p1, RrC1219_p2, RrC10911_p1, RrC3284_p2, RrC156_p3,
RrC3804_p4, RrC10075_p2, RrC688_p4, RrC3704_p1, RrC730_p2, RrC1984_p2, RrC420_p5, RrC272_p4, RrC1595_p2, RrC94_p8, RrC4522_p1, RrC777_p8, RrC13884_p1, RrC2422_p2, RrC5657_p4, RrC791_p1, RrC857_p1, RrC13802_p1, RrC3359_p2, RrC3701_p2, RrC7024_p1, RrC32510_p1, RrC4417_p1, RrC11711_p2, RrC10560_p1,
RrC6350_p1, RrC6557_p4, RrC5585_p2, RrC1008_p4, RrC1554_p3, RrC1963_p4, RrC28165_p1, RrC300_p4, RrC2899_p4, RrC1090_p4, RrC4330_p2, RrC14398_p2, RrC22171_p1, RrC35001_p1, RrC6652_p1, RrC1807_p3, RrC61_p7, RrC26_p16, RrC27046_p1, RrC1886_p1, RrC18166_p1, RrC55_p2, RrC4442_p1, RrC6596_p2, RrC241_p6,
RrC3457_p1, RrC383_p4, RrC170_p6, RrC732_p4, RrC3_p12, RrC19111_p1, RrC8397_p2, RrC23439_p2, RrC4506_p1, RrC3552_p2, RrC5171_p1, RrC5686_p1, RrC429_p6, RrC3669_p1, RrC6690_p1, RrC2931_p3, RrC4930_p1, RrC7580_p1, RrC5470_p1, RrC5097_p3, RrC1473_p4, RrC1663_p3, RrC7421_p3, RrC3213_p1, RrC9346_p1,
RrC828_p5, RrC3018_p1, RrC375_p4, RrC5712_p1, RrC11828_p1, RrC50_p9, RrC25204_p1, RrC17368_p1, RrC862_p6, RrC13042_p1, RrC515_p3, RrC2248_p1, RrC44_p6, RrC13620_p1, RrC2397_p6, RrC14262_p1, RrC381_p3, RrC16565_p2, RrC20237_p1, RrC6199_p2, RrC28167_p1, RrC8_p5, RrC5208_p1, RrC7610_p1, RrC1194_p3,
RrC2163_p1, RrC1105_p3, RrC18469_p1, RrC9194_p1, RrC5376_p3, RrC8242_p1, RrC18999_p1, RrC19941_p1, RrC2153_p2, RrC5395_p1, RrC7293_p3, RrC2526_p3, RrC24720_p1, RrC610_p6, RrC379_p1, RrC619_p4, RrC2170_p4, RrC1141_p2, RrC557_p3, RrC19570_p1, RrC4240_p2, RrC2351_p2, RrC10376_p1, RrC2931_p1, RrC6153_p3,
RrC1118_p5, RrC9481_p1, RrC4073_p3, RrC832_p8, RrC394_p8, RrC1771_p4, RrC1752_p3, RrC694_p3, RrC3527_p2, RrC15_p17, RrC3333_p1, RrC37620_p1, RrC1042_p1, RrC9050_p2, RrC15945_p1, RrC7734_p1, RrC1120_p5, RrC2534_p3, RrC1717_p7, RrC1446_p2, RrC10885_p1, RrC5082_p3, RrC727_p4, RrC4121_p2, RrC19206_p2,
RrC1418_p4, RrC12983_p1, RrC258_p3, RrC14152_p1, RrC4370_p2, RrC5410_p2, RrC15220_p1, RrC2774_p1, RrC102_p8, RrC1337_p3, RrC13920_p1, RrC7975_p2, RrC2141_p1, RrC105_p3, RrC1300_p2, RrC2394_p1, RrC579_p1, RrC8131_p3, RrC467_p4, RrC27718_p1, RrC590_p8, RrC4594_p1, RrC32338_p1, RrC4675_p2, RrC2314_p2,
RrC2036_p3, RrC4712_p1, RrC2490_p2, RrC120_p10, RrC17783_p1, RrC4503_p2, RrC493_p1, RrC525_p7, RrC9733_p2, RrC987_p4, RrC910_p1, RrC12415_p1, RrC11666_p1, RrC1496_p5, RrC16677_p1, RrC6319_p2, RrC7224_p1, RrC5475_p3, RrC1016_p3, RrC376_p8, RrC845_p5, RrC11718_p1, RrC8419_p2, RrC1849_p2, RrC161_p2,
RrC6065_p1, RrC1847_p3, RrC6457_p1, RrC823_p6, RrC2775_p1, RrC2395_p3, RrC11768_p1, RrC27687_p1, RrC3936_p3, RrC15649_p1, RrC942_p2, RrC29277_p1, RrC2857_p2, RrC21295_p1, RrC1543_p2, RrC24881_p1, RrC2477_p2, RrC14_p1, RrC14130_p1, RrC19246_p2, RrC5339_p1, RrC2763_p2, RrC763_p5, RrC10430_p1, RrC2348_p2,
RrC24129_p1, RrC25945_p1, RrC578_p2, RrC9055_p1, RrC11612_p1, RrC1665_p2, RrC4272_p1, RrC1118_p2, RrC14358_p1, RrC8414_p3, RrC2117_p5, RrC2146_p3, RrC4733_p1, RrC2451_p7, RrC13359_p1, RrC5371_p1, RrC1704_p2, RrC24659_p1, RrC1416_p3, RrC3843_p2, RrC1259_p5, RrC30847_p1, RrC7761_p1, RrC3074_p2, RrC180_p4,
RrC90_p8, RrC4585_p2, RrC2625_p3, RrC183_p1, RrC1319_p3, RrC11386_p2, RrC9478_p1, RrC507_p1, RrC4155_p1, RrC140_p3, RrC6694_p4, RrC16_p7, RrC375_p2, RrC1097_p2, RrC2990_p1, RrC48_p1, RrC3017_p4, RrC16767_p1, RrC7541_p2, RrC58_p2, RrC5595_p1, RrC344_p4, RrC10907_p1, RrC13693_p1, RrC5432_p6,
RrC11922_p1, RrC7158_p2, RrC12673_p1, RrC13534_p1, RrC828_p1, RrC2848_p1, RrC2111_p2, RrC8190_p2, RrC239_p5, RrC953_p5, RrC9546_p1, RrC273_p3, RrC5352_p1, RrC293_p3, RrC31866_p1, RrC1001_p2, RrC3743_p1, RrC16452_p1, RrC1752_p4, RrC10684_p2, RrC1487_p2, RrC1307_p5, RrC1443_p1, RrC487_p3, RrC234_p11,
RrC6384_p2, RrC1248_p1, RrC1064_p1, RrC167_p3, RrC22198_p1, RrC21718_p1, RrC169_p11, RrC1173_p1, RrC13522_p1, RrC401_p10, RrC427_p6, RrC2437_p2, RrC1833_p2, RrC9033_p1, RrC3755_p1, RrC1433_p2, RrC3037_p2, RrC4241_p1, RrC878_p2, RrC146_p3, RrC2116_p4, RrC25080_p1, RrC1672_p3, RrC392_p3, RrC14949_p1,
RrC4817_p3, RrC1939_p2, RrC637_p2, RrC14586_p1, RrC2117_p6, RrC7198_p1, RrC10_p11, RrC1142_p2, RrC1985_p5, RrC1161_p3, RrC4478_p2, RrC130_p7, RrC6560_p1, RrC516_p2, RrC435_p3, RrC5350_p1, RrC1014_p3, RrC4242_p2, RrC3644_p2, RrC10991_p1, RrC2817_p1, RrC3129_p3, RrC11858_p2, RrC617_p2, RrC10936_p1,
RrC2580_p1, RrC1767_p3, RrC7294_p1, RrC4486_p2, RrC2152_p5, RrC18402_p1, RrC17048_p1, RrC3134_p4, RrC406_p5, RrC1754_p6, RrC10917_p2, RrC18596_p1, RrC9002_p2, RrC14814_p1, RrC1303_p6, RrC12_p4, RrC85_p8, RrC5889_p1, RrC83_p9, RrC12379_p1, RrC1085_p1, RrC13266_p1, RrC5451_p2, RrC24376_p1, RrC9113_p1,
RrC1697_p7, RrC3906_p1, RrC3_p5, RrC3669_p3, RrC774_p3, RrC1414_p1, RrC13500_p2, RrC3991_p5, RrC18291_p1, RrC3056_p1, RrC2691_p3, RrC6956_p2, RrC308_p6, RrC3759_p2, RrC1077_p3, RrC1975_p3, RrC1651_p4, RrC438_p4, RrC732_p3, RrC1487_p1, RrC629_p4, RrC4906_p2, RrC9701_p1, RrC24833_p1, RrC1432_p6,
RrC2895_p1, RrC5127_p3, RrC1561_p6, RrC9156_p1, RrC3093_p2, RrC10747_p3, RrC3307_p3, RrC357_p10, RrC25297_p1, RrC3902_p2, RrC5357_p1, RrC1445_p3, RrC9502_p1, RrC5613_p1, RrC9021_p1, RrC18288_p1, RrC15136_p2, RrC5422_p1, RrC1284_p6, RrC1016_p4, RrC11051_p1, RrC740_p2, RrC4115_p1, RrC5857_p2, RrC965_p4,
RrC4222_p2, RrC430_p2, RrC4163_p2, RrC22672_p1, RrC9163_p2, RrC1348_p1, RrC169_p13, RrC386_p6, RrC2011_p6, RrC844_p1, RrC2831_p4, RrC1854_p3, RrC1414_p2, RrC4871_p2, RrC667_p2, RrC15034_p1, RrC13488_p1, RrC638_p5, RrC987_p1, RrC222_p2, RrC1013_p7, RrC7337_p1, RrC191_p5, RrC330_p2, RrC7190_p2,
RrC3802_p2, RrC8631_p1, RrC7514_p2, RrC645_p4, RrC25447_p2, RrC2932_p2, RrC35568_p1, RrC15869_p2, RrC750_p4, RrC13220_p1, RrC1350_p4, RrC4195_p1, RrC25454_p1, RrC7687_p4, RrC1079_p2, RrC19082_p1, RrC892_p4, RrC1481_p5, RrC2182_p2, RrC4120_p2, RrC5716_p2, RrC3413_p1, RrC4675_p3, RrC2303_p6, RrC9230_p2,
RrC3690_p2, RrC1279_p1, RrC728_p6, RrC17436_p1, RrC7308_p1, RrC2990_p3, RrC4677_p1, RrC457_p8, RrC4663_p5, RrC13901_p1, RrC892_p7, RrC8009_p2, RrC32190_p2, RrC7130_p2, RrC4118_p2, RrC177_p10, RrC16902_p1, RrC752_p4, RrC7893_p1, RrC9522_p1, RrC454_p6, RrC12039_p1, RrC181_p4, RrC13000_p1, RrC667_p1,
RrC9919_p1, RrC4065_p1, RrC18784_p1, RrC3371_p3, RrC644_p1, RrC917_p3, RrC11329_p1, RrC298_p2, RrC6769_p1, RrC6704_p2, RrC22967_p1, RrC2887_p4, RrC5700_p1, RrC15320_p1, RrC182_p5, RrC6701_p2, RrC3384_p2, RrC7049_p2, RrC1724_p6, RrC7586_p1, RrC1657_p3, RrC168_p7, RrC16844_p1, RrC10896_p3, RrC5382_p4,
RrC6229_p1, RrC8867_p3, RrC1102_p2, RrC9042_p1, RrC412_p8, RrC20168_p1, RrC6684_p2, RrC198_p6, RrC1756_p2, RrC2531_p2, RrC7541_p1, RrC442_p4, RrC4188_p3, RrC14648_p1, RrC7018_p1, RrC12173_p1, RrC86_p8, RrC453_p6, RrC5203_p1, RrC3259_p1, RrC11565_p1, RrC7975_p1, RrC18197_p1, RrC7061_p1, RrC11505_p3,
RrC55_p15, RrC11778_p2, RrC6226_p2, RrC3553_p3, RrC3210_p1, RrC7172_p2, RrC100_p7, RrC9047_p2, RrC1058_p3, RrC65_p6, RrC2392_p3, RrC324_p2, RrC2665_p1, RrC8072_p2, RrC2473_p3, RrC8681_p1, RrC9710_p2, RrC9090_p1, RrC11281_p1, RrC934_p2, RrC43812_p1, RrC803_p3, RrC3010_p3, RrC6755_p1, RrC3544_p1,
RrC4542_p1, RrC2822_p4, RrC13920_p2, RrC1376_p3, RrC306_p7, RrC66_p2, RrC9881_p1, RrC3722_p2, RrC616_p4, RrC2166_p3, RrC26138_p1, RrC13500_p1, RrC6321_p1, RrC141_p8, RrC2592_p1, RrC4350_p2, RrC23852_p1, RrC9070_p1, RrC19013_p1, RrC21045_p2, RrC4719_p1, RrC546_p5, RrC2267_p4, RrC3931_p3, RrC9968_p1,
RrC8167_p1, RrC2001_p4, RrC9879_p1, RrC8422_p1, RrC1404_p2, RrC6355_p2, RrC3488_p3, RrC2003_p1, RrC9706_p1, RrC9211_p2, RrC14316_p1, RrC9158_p1, RrC660_p2, RrC10307_p1, RrC14406_p1, RrC3_p8, RrC4132_p1, RrC20543_p1, RrC7578_p2, RrC6055_p1, RrC7611_p2, RrC15713_p1, RrC8313_p1, RrC2333_p5, RrC8317_p2,
RrC7538_p1, RrC507_p2, RrC947_p6, RrC7_p12, RrC2767_p1, RrC6153_p2, RrC13299_p1, RrC52_p7, RrC812_p6, RrC2123_p2, RrC9818_p1, RrC11552_p2, RrC6215_p5, RrC13076_p1, RrC382_p8, RrC13465_p1, RrC878_p4, RrC1315_p4, RrC721_p1, RrC2939_p2, RrC1947_p1, RrC10589_p1, RrC6_p10, RrC3800_p3, RrC3831_p3,
RrC21587_p1, RrC605_p6, RrC12210_p1, RrC938_p2, RrC7206_p2, RrC8232_p2, RrC7297_p1, RrC7958_p1, RrC3437_p1, RrC2040_p3, RrC622_p4, RrC1003_p4, RrC9853_p2, RrC19176_p1, RrC1482_p3, RrC26733_p1, RrC3167_p2, RrC9172_p1, RrC882_p3, RrC3711_p1, RrC20418_p1, RrC6187_p1, RrC1410_p1, RrC238_p4, RrC3429_p1,
RrC8231_p4, RrC907_p6, RrC147_p2, RrC3065_p1, RrC1525_p4, RrC44_p9, RrC5604_p4, RrC12181_p1, RrC4525_p1, RrC695_p1, RrC706_p3, RrC1101_p1, RrC6286_p3, RrC11580_p1, RrC2140_p2, RrC964_p5, RrC5580_p1, RrC13402_p1, RrC1762_p1, RrC349_p2, RrC686_p10, RrC2287_p3, RrC146_p2, RrC6884_p2, RrC3721_p1,
RrC5155_p1, RrC7152_p1, RrC2291_p2, RrC874_p1, RrC6007_p2, RrC3105_p1, RrC19630_p1, RrC3586_p5, RrC168_p8, RrC555_p5, RrC14_p4, RrC696_p6, RrC2473_p2, RrC7493_p1, RrC48_p4, RrC8400_p1, RrC368_p2, RrC21411_p1, RrC3513_p1, RrC658_p2, RrC10844_p2, RrC11934_p1, RrC814_p6, RrC8165_p2, RrC11131_p1,
RrC3064_p2, RrC2615_p3, RrC33465_p1, RrC16801_p1, RrC4997_p1, RrC272_p7, RrC2669_p1, RrC4233_p2, RrC4964_p2, RrC1053_p1, RrC1607_p3, RrC1965_p1, RrC3684_p2, RrC26691_p1, RrC3015_p3, RrC346_p3, RrC2522_p1, RrC14021_p1, RrC229_p10, RrC203_p2, RrC4909_p2, RrC10817_p2, RrC20425_p1, RrC21674_p1, RrC1859_p1,
RrC7817_p2, RrC1708_p2, RrC1971_p3, RrC349_p5, RrC3231_p3, RrC22192_p1, RrC701_p4, RrC3670_p1, RrC15748_p2, RrC2242_p2, RrC522_p6, RrC2613_p2, RrC150_p6, RrC10383_p1, RrC1346_p3, RrC2067_p5, RrC546_p1, RrC13701_p1, RrC14985_p1, RrC5151_p3, RrC25496_p1, RrC7931_p1, RrC14922_p1, RrC9028_p2, RrC42966_p1,
RrC278_p3, RrC11827_p2, RrC10101_p1, RrC651_p4, RrC7634_p1, RrC1880_p3, RrC6195_p3, RrC4933_p2, RrC1338_p3, RrC43_p7, RrC17316_p1, RrC13212_p2, RrC1000_p3, RrC3326_p2, RrC8507_p1, RrC3100_p2, RrC18379_p1, RrC15881_p1, RrC1040_p5, RrC14759_p1, RrC1784_p4, RrC5302_p3, RrC323_p8, RrC8765_p2, RrC17308_p1,
RrC4935_p2, RrC6870_p2, RrC906_p6, RrC2161_p2, RrC7787_p1, RrC169_p12, RrC10022_p1, RrC2459_p2, RrC121_p12, RrC12353_p1, RrC6882_p1, RrC4625_p1, RrC7793_p2, RrC687_p2, RrC740_p4, RrC15733_p1, RrC1862_p4, RrC10657_p1, RrC13306_p1, RrC1602_p5, RrC2808_p4, RrC3639_p2, RrC27266_p1, RrC1201_p1, RrC538_p4,
RrC4496_p1, RrC10792_p2, RrC7132_p1, RrC13247_p1, RrC2409_p1, RrC76_p10, RrC397_p9, RrC8868_p1, RrC46877_p1, RrC1885_p4, RrC2013_p1, RrC4230_p1, RrC9867_p2, RrC5309_p1, RrC7073_p2, RrC5747_p2, RrC19928_p1, RrC19858_p1, RrC20679_p1, RrC602_p1, RrC346_p2, RrC8582_p1, RrC170_p10, RrC6124_p1, RrC3047_p2,
RrC3465_p2, RrC6804_p1, RrC31020_p1, RrC3776_p1, RrC12124_p3, RrC18698_p1, RrC5177_p1, RrC55_p16, RrC322_p7, RrC7051_p2, RrC3124_p1, RrC6118_p1, RrC5373_p1, RrC27150_p1, RrC1301_p5, RrC6701_p1, RrC7428_p2, RrC4304_p1, RrC11023_p2, RrC384_p5, RrC106_p1, RrC9802_p2, RrC15701_p1, RrC1203_p1, RrC1592_p1,
RrC1558_p2, RrC12493_p1, RrC6181_p1, RrC2431_p2, RrC8861_p1, RrC455_p3, RrC959_p8, RrC8470_p1, RrC27163_p1, RrC764_p3, RrC2660_p2, RrC16079_p1, RrC7796_p1, RrC3438_p4, RrC3072_p1, RrC2607_p1, RrC3210_p2, RrC5886_p1, RrC4714_p1, RrC10137_p1, RrC20664_p1, RrC1359_p3, RrC8461_p2, RrC80_p13, RrC30774_p1,
RrC585_p1, RrC1664_p5, RrC7454_p2, RrC1013_p6, RrC12138_p1, RrC86_p14, RrC479_p1, RrC3116_p3, RrC16901_p1, RrC3449_p3, RrC1461_p2, RrC12812_p2, RrC7208_p2, RrC778_p5, RrC7185_p3, RrC10159_p2, RrC2660_p1, RrC1493_p1, RrC8634_p1, RrC3933_p2, RrC333_p5, RrC6257_p2, RrC7292_p1, RrC27681_p1, RrC48_p8,
RrC1152_p5, RrC4928_p1, RrC2863_p1, RrC3714_p2, RrC315_p7, RrC866_p1, RrC645_p6, RrC922_p2, RrC8047_p2, RrC2849_p1, RrC2856_p2, RrC15829_p1, RrC4905_p1, RrC14167_p3, RrC7821_p2, RrC2001_p3, RrC1118_p4, RrC1260_p4, RrC812_p2, RrC1040_p6, RrC5421_p4, RrC23075_p1, RrC19651_p1, RrC1092_p4, RrC18970_p1,
RrC1254_p2, RrC200_p5, RrC7508_p1, RrC12107_p1, RrC362_p2, RrC5432_p5, RrC6811_p2, RrC10425_p1, RrC2888_p1, RrC5200_p2
